Lipoic acid metabolism - Anabaena cylindrica
KEGG pathway acy00785
Organism: Anabaena cylindrica (Prokaryotes > Bacteria > Cyanobacteriota > Anabaena)
Projected from a reference pathway through KEGG orthologs, so not all of it need apply to this organism.
Class: Metabolism > Metabolism of cofactors and vitamins

## Pyruvate oxidation, pyruvate => acetyl-CoA (module M00307, complete in this genome)
1) Pyruvate + Thiamin diphosphate => 2-(alpha-Hydroxyethyl)thiamine diphosphate. Pyruvate + Thiamin diphosphate <=> 2-(alpha-Hydroxyethyl)thiamine diphosphate + CO2 (R00014, EC 1.2.4.1). Catalysed by pyruvate dehydrogenase E1 component subunit alpha: Anacy_1074; pyruvate dehydrogenase E1 component subunit beta: Anacy_1419.
2) 2-(alpha-Hydroxyethyl)thiamine diphosphate + Enzyme N6-(lipoyl)lysine <=> [Dihydrolipoyllysine-residue acetyltransferase] S-acetyldihydrolipoyllysine + Thiamin diphosphate (R03270, EC 1.2.4.1). Catalysed by pyruvate dehydrogenase E1 component subunit alpha: Anacy_1074; pyruvate dehydrogenase E1 component subunit beta: Anacy_1419.
3) [Dihydrolipoyllysine-residue acetyltransferase] S-acetyldihydrolipoyllysine => Acetyl-CoA + Enzyme N6-(dihydrolipoyl)lysine. Acetyl-CoA + Enzyme N6-(dihydrolipoyl)lysine <=> CoA + [Dihydrolipoyllysine-residue acetyltransferase] S-acetyldihydrolipoyllysine (R02569, EC 2.3.1.12). Catalysed by pyruvate dehydrogenase E2 component (dihydrolipoyllysine-residue acetyltransferase): Anacy_0663.
- Alternative to steps 1-3: Pyruvate => Acetyl-CoA. Pyruvate + CoA + NAD+ <=> Acetyl-CoA + CO2 + NADH + H+ (R00209, EC 1.2.1.104). Catalysed by pyruvate dehydrogenase E1 component subunit alpha: Anacy_1074; pyruvate dehydrogenase E1 component subunit beta: Anacy_1419; dihydrolipoyl dehydrogenase: Anacy_3581; pyruvate dehydrogenase E2 component (dihydrolipoyllysine-residue acetyltransferase): Anacy_0663. Alternatively: 2 Reduced ferredoxin + Acetyl-CoA + CO2 + 2 H+ <=> 2 Oxidized ferredoxin + Pyruvate + CoA (R01196, EC 1.2.7.1). Catalysed by pyruvate-ferredoxin/flavodoxin oxidoreductase: Anacy_0789. Alternatively: Pyruvate + CoA + Oxidized flavodoxin <=> Acetyl-CoA + CO2 + Reduced flavodoxin (R10866, EC 1.2.8.1). Catalysed by pyruvate-ferredoxin/flavodoxin oxidoreductase: Anacy_0789.
4) Enzyme N6-(dihydrolipoyl)lysine <=> Enzyme N6-(lipoyl)lysine. Enzyme N6-(dihydrolipoyl)lysine + NAD+ <=> Enzyme N6-(lipoyl)lysine + NADH + H+ (R07618, EC 1.8.1.4). Catalysed by dihydrolipoyl dehydrogenase: Anacy_3581.

## Lipoic acid biosynthesis, plants and bacteria, octanoyl-ACP => dihydrolipoyl-E2/H (module M00881, complete in this genome)
1) Octanoyl-[acp] => [Lipoyl-carrier protein E2]-N6-octanoyl-L-lysine. Octanoyl-[acp] + Lipoyl-carrier protein E2 <=> [Lipoyl-carrier protein E2]-N6-octanoyl-L-lysine + Acyl-carrier protein (R12427, EC 2.3.1.181). Catalysed by lipoyl(octanoyl) transferase: Anacy_4723.
2) [Lipoyl-carrier protein E2]-N6-octanoyl-L-lysine => Enzyme N6-(dihydrolipoyl)lysine. [Lipoyl-carrier protein E2]-N6-octanoyl-L-lysine + [Fe-S] cluster scaffold protein carrying a [4Fe-4S]2+ cluster + 2 S-Adenosyl-L-methionine + 2 Reduced [2Fe-2S] ferredoxin + 8 H+ <=> Enzyme N6-(dihydrolipoyl)lysine + [Fe-S] cluster scaffold protein + 2 Hydrogen sulfide + 4 Fe2+ + 2 L-Methionine + 2 5'-Deoxyadenosine + 2 Oxidized [2Fe-2S] ferredoxin (R12423, EC 2.8.1.8). Catalysed by lipoyl synthase: Anacy_2897, Anacy_4820.
3) From the substrate of step 1: Octanoyl-[acp] => [Glycine cleavage system H]-N6-octanoyl-L-lysine. Octanoyl-[acp] + Glycine cleavage system H <=> [Glycine cleavage system H]-N6-octanoyl-L-lysine + Acyl-carrier protein (R12428, EC 2.3.1.181). Catalysed by lipoyl(octanoyl) transferase: Anacy_4723.
4) [Glycine cleavage system H]-N6-octanoyl-L-lysine => Dihydrolipoylprotein. [Glycine cleavage system H]-N6-octanoyl-L-lysine + [Fe-S] cluster scaffold protein carrying a [4Fe-4S]2+ cluster + 2 S-Adenosyl-L-methionine + 2 Reduced [2Fe-2S] ferredoxin + 8 H+ <=> Dihydrolipoylprotein + [Fe-S] cluster scaffold protein + 2 Hydrogen sulfide + 4 Fe2+ + 2 L-Methionine + 2 5'-Deoxyadenosine + 2 Oxidized [2Fe-2S] ferredoxin (R12424, EC 2.8.1.8). Catalysed by lipoyl synthase: Anacy_2897, Anacy_4820.

## Glycine cleavage system (module M00621, complete in this genome)
1) Glycine + Lipoylprotein <=> [Protein]-S8-aminomethyldihydrolipoyllysine + CO2 (R03425, EC 1.4.4.2). Catalysed by glycine cleavage system P protein (glycine dehydrogenase): Anacy_0638.
2) [Protein]-S8-aminomethyldihydrolipoyllysine + Tetrahydrofolate <=> Dihydrolipoylprotein + 5,10-Methylenetetrahydrofolate + Ammonia (R04125, EC 2.1.2.10). Catalysed by glycine cleavage system T protein (aminomethyltransferase): Anacy_0772.
3) Dihydrolipoylprotein <=> Lipoylprotein. Dihydrolipoylprotein + NAD+ <=> Lipoylprotein + NADH + H+ (R03815, EC 1.8.1.4). Catalysed by dihydrolipoyl dehydrogenase: Anacy_3581.
4) From the substrate of step 2: Glycine + Tetrahydrofolate => Ammonia + 5,10-Methylenetetrahydrofolate. Glycine + Tetrahydrofolate + NAD+ <=> 5,10-Methylenetetrahydrofolate + Ammonia + CO2 + NADH + H+ (R01221, EC 1.4.1.27). Catalysed by glycine cleavage system P protein (glycine dehydrogenase): Anacy_0638; dihydrolipoyl dehydrogenase: Anacy_3581; glycine cleavage system T protein (aminomethyltransferase): Anacy_0772; glycine cleavage system H protein: Anacy_0773.

## Further reactions
- (R)-Lipoate => Lipoyl-AMP. ATP + (R)-Lipoate <=> Diphosphate + Lipoyl-AMP (R07770, EC 6.3.1.20). Catalysed by lipoate---protein ligase: Anacy_4495.
- Octanoic acid => [Lipoyl-carrier protein E2]-N6-octanoyl-L-lysine. ATP + Octanoic acid + Lipoyl-carrier protein E2 <=> [Lipoyl-carrier protein E2]-N6-octanoyl-L-lysine + AMP + Diphosphate (R12429, EC 6.3.1.20). Catalysed by lipoate---protein ligase: Anacy_4495.
- (R)-Lipoate => Lipoylprotein. ATP + (R)-Lipoate + Glycine cleavage system H <=> Lipoylprotein + AMP + Diphosphate (R12433, EC 6.3.1.20). Catalysed by lipoate---protein ligase: Anacy_4495.
- Dihydrolipoate => Dihydrolipoyl-AMP. ATP + Dihydrolipoate <=> Dihydrolipoyl-AMP + Diphosphate (R12434). Catalysed by lipoate---protein ligase: Anacy_4495.
- (R)-Lipoate => Enzyme N6-(lipoyl)lysine. ATP + (R)-Lipoate + Lipoyl-carrier protein E2 <=> Enzyme N6-(lipoyl)lysine + AMP + Diphosphate (R12449, EC 6.3.1.20). Catalysed by lipoate---protein ligase: Anacy_4495.

## Modules complete in this genome
- Glycine cleavage system (M00621)
- Pyruvate oxidation, pyruvate => acetyl-CoA (M00307)
- Lipoic acid biosynthesis, plants and bacteria, octanoyl-ACP => dihydrolipoyl-E2/H (M00881)
